Pathway: Ribosome - Brucella sp. 2002734562
KEGG pathway bru03010
Organism: Brucella sp. 2002734562 (Prokaryotes > Bacteria > Alphaproteobacteria > Brucella)
The steps and any description are KEGG's general ones. This genome's genes are matched to them by orthology.
Class: Genetic Information Processing > Translation

Genes
* BFS01_07895: 16S ribosomal RNA [K01977]
* BFS01_08890: 16S ribosomal RNA [K01977]
* BFS01_15490: 16S ribosomal RNA [K01977]
* BFS01_07875: 23S ribosomal RNA [K01980]
* BFS01_08870: 23S ribosomal RNA [K01980]
* BFS01_15470: 23S ribosomal RNA [K01980]
* rrf (BFS01_07870): 5S ribosomal RNA [K01985]
* rrf (BFS01_08865): 5S ribosomal RNA [K01985]
* rrf (BFS01_15465): 5S ribosomal RNA [K01985]
* BFS01_00120: 30S ribosomal protein S1 [K02945]
* BFS01_05640: 30S ribosomal protein S2 [K02967]
* BFS01_05940: 30S ribosomal protein S3 [K02982]
* BFS01_04040: 30S ribosomal protein S4 [K02986]
* BFS01_05885: 30S ribosomal protein S5 [K02988]
* BFS01_02275: 30S ribosomal protein S6 [K02990]
* BFS01_05990: 30S ribosomal protein S7 [K02992]
* BFS01_05900: 30S ribosomal protein S8 [K02994]
* BFS01_03845: 30S ribosomal protein S9 [K02996]
* BFS01_05975: 30S ribosomal protein S10 [K02946]
* BFS01_05855: 30S ribosomal protein S11 [K02948]
* BFS01_05995: 30S ribosomal protein S12 [K02950]
* BFS01_05860: 30S ribosomal protein S13 [K02952]
* BFS01_05905: 30S ribosomal protein S14 [K02954]
* BFS01_10325: 30S ribosomal protein S15 [K02956]
* BFS01_08695: 30S ribosomal protein S16 [K02959]
* BFS01_05925: 30S ribosomal protein S17 [K02961]
* BFS01_02270: 30S ribosomal protein S18 [K02963]
* BFS01_05950: 30S ribosomal protein S19 [K02965]
* BFS01_10415: 30S ribosomal protein S20 [K02968]
* BFS01_11690: 30S ribosomal protein S21 [K02970]
* BFS01_06025: 50S ribosomal protein L1 [K02863]
* BFS01_05955: 50S ribosomal protein L2 [K02886]
* BFS01_05970: 50S ribosomal protein L3 [K02906]
* BFS01_05965: 50S ribosomal protein L4 [K02926]
* BFS01_05910: 50S ribosomal protein L5 [K02931]
* BFS01_05895: 50S ribosomal protein L6 [K02933]
* BFS01_02260: 50S ribosomal protein L9 [K02939]
* BFS01_06020: 50S ribosomal protein L10 [K02864]
* BFS01_06030: 50S ribosomal protein L11 [K02867]
* BFS01_06015: 50S ribosomal protein L7/L12 [K02935]
* BFS01_03850: 50S ribosomal protein L13 [K02871]
* BFS01_05920: 50S ribosomal protein L14 [K02874]
* BFS01_05875: 50S ribosomal protein L15 [K02876]
* BFS01_05935: 50S ribosomal protein L16 [K02878]
* BFS01_05845: 50S ribosomal protein L17 [K02879]
* BFS01_05890: 50S ribosomal protein L18 [K02881]
* BFS01_09095: 50S ribosomal protein L19 [K02884]
* BFS01_10105: 50S ribosomal protein L20 [K02887]
* BFS01_08820: 50S ribosomal protein L21 [K02888]
* BFS01_05945: 50S ribosomal protein L22 [K02890]
* BFS01_05960: 50S ribosomal protein L23 [K02892]
* BFS01_05915: 50S ribosomal protein L24 [K02895]
* BFS01_07375: 50S ribosomal protein L25/general stress protein Ctc [K02897]
* BFS01_08815: 50S ribosomal protein L27 [K02899]
* BFS01_09595: 50S ribosomal protein L28 [K02902]
* BFS01_05930: 50S ribosomal protein L29 [K02904]
* BFS01_05880: 50S ribosomal protein L30 [K02907]
* BFS01_08235: 50S ribosomal protein L31 [K02909]
* BFS01_08485: 50S ribosomal protein L32 [K02911]
* BFS01_13360: 50S ribosomal protein L33 [K02913]
* BFS01_14995: 50S ribosomal protein L34 [K02914]
* BFS01_10100: 50S ribosomal protein L35 [K02916]
* BFS01_08375: 50S ribosomal protein L36 [K02919]
